One subsystem of AGORA2 Streptococcus vestibularis ATCC 49124, a genome-scale metabolic model of Streptococcus vestibularis ATCC 49124, version 2.01: 84 reactions and 4 genes.

1. 3-oxoacyl-[acyl-carrier-protein] synthase (n-C10:0), EC 2.3.1.41
   H+ + Malonyl-[acyl-carrier protein] + Octanoyl-ACP (n-C8:0ACP) → 3-Oxodecanoyl-[acyl-carrier protein] + acyl carrier protein + CO2  (cytosol)
   Genes: HMPREF9425_RS07245 and HMPREF9425_RS07270

2. 3-oxoacyl-[acyl-carrier-protein] reductase (n-C10:0), EC 1.1.1.100
   3-Oxodecanoyl-[acyl-carrier protein] + H+ + NADPH ⇌ (R)-3-Hydroxydecanoyl-[acyl-carrier protein] + NADP+  (cytosol)
   Genes: HMPREF9425_RS07250

3. 10-methyl-undecanoyl-ACPmalonyl-[acyl-carrier-protein] C-acyltransferase (decarboxylating), EC 2.3.1.41
   10-methyl-undecanoyl-ACP + H+ + Malonyl-[acyl-carrier protein] → 12-methyl-3-oxo-tridecanoyl-ACP + acyl carrier protein + CO2  (cytosol)
   Genes: HMPREF9425_RS07245 and HMPREF9425_RS07270

4. 12-methyl-3-oxo-tridecanoyl-ACPNADP+ oxidoreductase, EC 1.1.1.100
   12-methyl-3-oxo-tridecanoyl-ACP + H+ + NADPH ⇌ 12-methyl-3-hydroxy-tridecanoyl-ACP + NADP+  (cytosol)
   Genes: HMPREF9425_RS07250

5. 3-oxoacyl-[acyl-carrier-protein] synthase (n-C12:0), EC 2.3.1.41
   Decanoyl-ACP (n-C10:0ACP) + H+ + Malonyl-[acyl-carrier protein] → 3-Oxododecanoyl-[acyl-carrier protein] + acyl carrier protein + CO2  (cytosol)
   Genes: HMPREF9425_RS07270 and HMPREF9425_RS07245

6. 3-oxoacyl-[acyl-carrier-protein] reductase (n-C12:0), EC 1.1.1.100
   3-Oxododecanoyl-[acyl-carrier protein] + H+ + NADPH ⇌ (R)-3-Hydroxydodecanoyl-[acyl-carrier protein] + NADP+  (cytosol)
   Genes: HMPREF9425_RS07250

7. 12-methyl-tridecanoyl-ACPmalonyl-[acyl-carrier-protein] C-acyltransferase (decarboxylating), EC 2.3.1.41
   12-methyl-tridecanoyl-ACP + H+ + Malonyl-[acyl-carrier protein] → 14-methyl-3-oxo-pentadecanoyl-ACP + acyl carrier protein + CO2  (cytosol)
   Genes: HMPREF9425_RS07245 and HMPREF9425_RS07270

8. 14-methyl-3-oxo-pentadecanoyl-ACPNADP+ oxidoreductase, EC 1.1.1.100
   14-methyl-3-oxo-pentadecanoyl-ACP + H+ + NADPH ⇌ 14-methyl-3-hydroxy-pentadecanoyl-ACP + NADP+  (cytosol)
   Genes: HMPREF9425_RS07250

9. 3-oxoacyl-[acyl-carrier-protein] synthase (n-C14:0), EC 2.3.1.41
   Dodecanoyl-ACP (n-C12:0ACP) + H+ + Malonyl-[acyl-carrier protein] → 3-Oxotetradecanoyl-[acyl-carrier protein] + acyl carrier protein + CO2  (cytosol)
   Genes: HMPREF9425_RS07245 and HMPREF9425_RS07270

10. 3-oxoacyl-[acyl-carrier-protein] reductase (n-C14:0), EC 1.1.1.100
   3-Oxotetradecanoyl-[acyl-carrier protein] + H+ + NADPH ⇌ (R)-3-Hydroxytetradecanoyl-[acyl-carrier protein] + NADP+  (cytosol)
   Genes: HMPREF9425_RS07250

11. 3-oxoacyl-[acyl-carrier-protein] synthase (n-C16:0), EC 2.3.1.41
   H+ + Malonyl-[acyl-carrier protein] + Myristoyl-ACP (n-C14:0ACP) → 3-Oxohexadecanoyl-[acyl-carrier protein] + acyl carrier protein + CO2  (cytosol)
   Genes: HMPREF9425_RS07245 and HMPREF9425_RS07270

12. 3-oxoacyl-[acyl-carrier-protein] reductase (n-C16:0), EC 1.1.1.100
   3-Oxohexadecanoyl-[acyl-carrier protein] + H+ + NADPH ⇌ R-3-hydroxypalmitoyl-[acyl-carrier protein] + NADP+  (cytosol)
   Genes: HMPREF9425_RS07250

13. 3-oxoacyl-[acyl-carrier-protein] synthase (n-C18:0), EC 2.3.1.41
   H+ + Malonyl-[acyl-carrier protein] + Palmitoyl-ACP (n-C16:0ACP) → 3-Oxooctadecanoyl-[acyl-carrier protein] + acyl carrier protein + CO2  (cytosol)
   Genes: HMPREF9425_RS07270 and HMPREF9425_RS07245

14. 3-oxoacyl-[acyl-carrier-protein] reductase (n-C18:0), EC 1.1.1.100
   3-Oxooctadecanoyl-[acyl-carrier protein] + H+ + NADPH ⇌ (R)-3-Hydroxyoctadecanoyl-[acyl-carrier protein] + NADP+  (cytosol)
   Genes: HMPREF9425_RS07250

15. 2-methylpropionyl-ACPmalonyl-[acyl-carrier-protein] C-acyltransferase (decarboxylating), EC 2.3.1.41
   2-methylpropionyl-ACP,isobutyryl-ACP + H+ + Malonyl-[acyl-carrier protein] → 4-methyl-3-oxo-pentanoyl-ACP + acyl carrier protein + CO2  (cytosol)
   Genes: HMPREF9425_RS07245 and HMPREF9425_RS07270

16. 4-methyl-3-oxo-pentanoyl-ACPNADP+ oxidoreductase, EC 1.1.1.100
   4-methyl-3-oxo-pentanoyl-ACP + H+ + NADPH ⇌ 4-methyl-3-hydroxy-pentanoyl-ACP + NADP+  (cytosol)
   Genes: HMPREF9425_RS07250

17. 3-methylbutanoyl-ACPmalonyl-[acyl-carrier-protein] C-acyltransferase (decarboxylating), EC 2.3.1.41
   3-methylbutanoyl-ACP,isovaleryl-ACP + H+ + Malonyl-[acyl-carrier protein] → 5-methyl-3-oxo-hexanoyl-ACP + acyl carrier protein + CO2  (cytosol)
   Genes: HMPREF9425_RS07270 and HMPREF9425_RS07245

18. 5-methyl-3-oxo-hexanoyl-ACPNADP+ oxidoreductase, EC 1.1.1.100
   5-methyl-3-oxo-hexanoyl-ACP + H+ + NADPH ⇌ 5-methyl-3-hydroxy-hexanoyl-ACP + NADP+  (cytosol)
   Genes: HMPREF9425_RS07250

19. 5-methyl-3-hydroxy-hexanoyl-ACP hydro-lyase, EC 4.2.1.59
   5-methyl-3-hydroxy-hexanoyl-ACP → 5-methyl-trans-hex-2-enoyl-ACP + H2O  (cytosol)

20. 5-methyl-trans-hex-2-enoyl-ACPNAD+ oxidoreductase (A-specific), EC 1.3.1.9
   5-methyl-trans-hex-2-enoyl-ACP + H+ + NADH → 5-methyl-hexanoyl-ACP + NAD+  (cytosol)

21. 5-methyl-hexanoyl-ACPmalonyl-[acyl-carrier-protein] C-acyltransferase (decarboxylating), EC 2.3.1.41
   5-methyl-hexanoyl-ACP + H+ + Malonyl-[acyl-carrier protein] → 7-methyl-3-oxo-octanoyl-ACP + acyl carrier protein + CO2  (cytosol)
   Genes: HMPREF9425_RS07270 and HMPREF9425_RS07245

22. 7-methyl-3-oxo-octanoyl-ACPNADP+ oxidoreductase, EC 1.1.1.100
   7-methyl-3-oxo-octanoyl-ACP + H+ + NADPH ⇌ 7-methyl-3-hydroxy-octanoyl-ACP + NADP+  (cytosol)
   Genes: HMPREF9425_RS07250

23. 7-methyl-3-hydroxy-octanoyl-ACP hydro-lyase, EC 4.2.1.59
   7-methyl-3-hydroxy-octanoyl-ACP → 7-methyl-trans-oct-2-enoyl-ACP + H2O  (cytosol)

24. 7-methyl-trans-oct-2-enoyl-ACPNAD+ oxidoreductase (A-specific), EC 1.3.1.9
   7-methyl-trans-oct-2-enoyl-ACP + H+ + NADH → 7-methyl-octanoyl-ACP + NAD+  (cytosol)

25. 7-methyl-octanoyl-ACPmalonyl-[acyl-carrier-protein] C-acyltransferase (decarboxylating), EC 2.3.1.41
   7-methyl-octanoyl-ACP + H+ + Malonyl-[acyl-carrier protein] → 9-methyl-3-oxo-decanoyl-ACP + acyl carrier protein + CO2  (cytosol)
   Genes: HMPREF9425_RS07245 and HMPREF9425_RS07270

26. 9-methyl-3-oxo-decanoyl-ACPNADP+ oxidoreductase, EC 1.1.1.100
   9-methyl-3-oxo-decanoyl-ACP + H+ + NADPH ⇌ 9-methyl-3-hydroxy-decanoyl-ACP + NADP+  (cytosol)
   Genes: HMPREF9425_RS07250

27. 9-methyl-3-hydroxy-decanoyl-ACP hydro-lyase, EC 4.2.1.59
   9-methyl-3-hydroxy-decanoyl-ACP → 9-methyl-trans-dec-2-enoyl-ACP + H2O  (cytosol)

28. 9-methyl-trans-dec-2-enoyl-ACPNAD+ oxidoreductase (A-specific), EC 1.3.1.9
   9-methyl-trans-dec-2-enoyl-ACP + H+ + NADH → 9-methyl-decanoyl-ACP + NAD+  (cytosol)

29. 9-methyl-decanoyl-ACPmalonyl-[acyl-carrier-protein] C-acyltransferase (decarboxylating), EC 2.3.1.41
   9-methyl-decanoyl-ACP + H+ + Malonyl-[acyl-carrier protein] → 11-methyl-3-oxo-dodecanoyl-ACP + acyl carrier protein + CO2  (cytosol)
   Genes: HMPREF9425_RS07270 and HMPREF9425_RS07245

30. 11-methyl-3-oxo-dodecanoyl-ACPNADP+ oxidoreductase, EC 1.1.1.100
   11-methyl-3-oxo-dodecanoyl-ACP + H+ + NADPH ⇌ 11-methyl-3-hydroxy-dodecanoyl-ACP + NADP+  (cytosol)
   Genes: HMPREF9425_RS07250

31. 11-methyl-3-hydroxy-dodecanoyl-ACP hydro-lyase, EC 4.2.1.59
   11-methyl-3-hydroxy-dodecanoyl-ACP → 11-methyl-trans-dodec-2-enoyl-ACP + H2O  (cytosol)

32. 11-methyl-trans-dodec-2-enoyl-ACPNAD+ oxidoreductase (A-specific), EC 1.3.1.9
   11-methyl-trans-dodec-2-enoyl-ACP + H+ + NADH → 11-methyl-dodecanoyl-ACP + NAD+  (cytosol)

33. 11-methyl-dodecanoyl-ACPmalonyl-[acyl-carrier-protein] C-acyltransferase (decarboxylating), EC 2.3.1.41
   11-methyl-dodecanoyl-ACP + H+ + Malonyl-[acyl-carrier protein] → 13-methyl-3-oxo-tetra-decanoyl-ACP + acyl carrier protein + CO2  (cytosol)
   Genes: HMPREF9425_RS07245 and HMPREF9425_RS07270

34. 13-methyl-3-oxo-tetra-decanoyl-ACPNADP+ oxidoreductase, EC 1.1.1.100
   13-methyl-3-oxo-tetra-decanoyl-ACP + H+ + NADPH ⇌ 13-methyl-3-hydroxy-tetra-decanoyl-ACP + NADP+  (cytosol)
   Genes: HMPREF9425_RS07250

35. 13-methyl-3-hydroxy-tetra-decanoyl-ACP hydro-lyase, EC 4.2.1.59
   13-methyl-3-hydroxy-tetra-decanoyl-ACP → 13-methyl-trans-tetra-dec-2-enoyl-ACP + H2O  (cytosol)

36. 13-methyl-trans-tetra-dec-2-enoyl-ACPNAD+ oxidoreductase (A-specific), EC 1.3.1.9
   13-methyl-trans-tetra-dec-2-enoyl-ACP + H+ + NADH → 13-methyl-tetra-decanoyl-ACP + NAD+  (cytosol)

37. 13-methyl-tetra-decanoyl-ACPmalonyl-[acyl-carrier-protein] C-acyltransferase (decarboxylating), EC 2.3.1.41
   13-methyl-tetra-decanoyl-ACP + H+ + Malonyl-[acyl-carrier protein] → 15-methyl-3-oxo-hexa-decanoyl-ACP + acyl carrier protein + CO2  (cytosol)
   Genes: HMPREF9425_RS07270 and HMPREF9425_RS07245

38. 15-methyl-3-oxo-hexa-decanoyl-ACPNADP+ oxidoreductase, EC 1.1.1.100
   15-methyl-3-oxo-hexa-decanoyl-ACP + H+ + NADPH ⇌ 15-methyl-3-hydroxy-hexa-decanoyl-ACP + NADP+  (cytosol)
   Genes: HMPREF9425_RS07250

39. 15-methyl-3-hydroxy-hexa-decanoyl-ACP hydro-lyase, EC 4.2.1.59
   15-methyl-3-hydroxy-hexa-decanoyl-ACP → 15-methyl-trans-hexa-dec-2-enoyl-ACP + H2O  (cytosol)

40. 15-methyl-trans-hexa-dec-2-enoyl-ACPNAD+ oxidoreductase (A-specific), EC 1.3.1.9
   15-methyl-trans-hexa-dec-2-enoyl-ACP + H+ + NADH → 15-methyl-hexa-decanoyl-ACP + NAD+  (cytosol)

41. 4-methyl-3-oxo-hexanoyl-ACPmalonyl-[acyl-carrier-protein] C-acyltransferase (decarboxylating), EC 2.3.1.41
   2-methylbutanoyl-ACP,2-methylbutyryl-ACP + H+ + Malonyl-[acyl-carrier protein] → 4-methyl-3-oxo-hexanoyl-ACP + acyl carrier protein + CO2  (cytosol)
   Genes: HMPREF9425_RS07245 and HMPREF9425_RS07270

42. 4-methyl-3-oxo-hexanoyl-ACPNADP+ oxidoreductase, EC 1.1.1.100
   4-methyl-3-oxo-hexanoyl-ACP + H+ + NADPH ⇌ 4-methyl-3-hydroxy-hexanoyl-ACP + NADP+  (cytosol)
   Genes: HMPREF9425_RS07250

43. 4-methyl-3-hydroxy-hexanoyl-ACP hydro-lyase, EC 4.2.1.59
   4-methyl-3-hydroxy-hexanoyl-ACP → 4-methyl-trans-hex-2-enoyl-ACP + H2O  (cytosol)

44. 4-methyl-trans-hex-2-enoyl-ACPNAD+ oxidoreductase (A-specific), EC 1.3.1.9
   4-methyl-trans-hex-2-enoyl-ACP + H+ + NADH → 4-methyl-hexanoyl-ACP + NAD+  (cytosol)

45. 4-methyl-hexanoyl-ACPmalonyl-[acyl-carrier-protein] C-acyltransferase (decarboxylating), EC 2.3.1.41
   4-methyl-hexanoyl-ACP + H+ + Malonyl-[acyl-carrier protein] → 6-methyl-3-oxo-octanoyl-ACP + acyl carrier protein + CO2  (cytosol)
   Genes: HMPREF9425_RS07270 and HMPREF9425_RS07245

46. 6-methyl-3-oxo-octanoyl-ACPNADP+ oxidoreductase, EC 1.1.1.100
   6-methyl-3-oxo-octanoyl-ACP + H+ + NADPH ⇌ 6-methyl-3-hydroxy-octanoyl-ACP + NADP+  (cytosol)
   Genes: HMPREF9425_RS07250

47. 6-methyl-3-hydroxy-octanoyl-ACP hydro-lyase, EC 4.2.1.59
   6-methyl-3-hydroxy-octanoyl-ACP → 6-methyl-trans-oct-2-enoyl-ACP + H2O  (cytosol)

48. 6-methyl-trans-oct-2-enoyl-ACPNAD+ oxidoreductase (A-specific), EC 1.3.1.9
   6-methyl-trans-oct-2-enoyl-ACP + H+ + NADH → 6-methyl-octanoyl-ACP + NAD+  (cytosol)

49. 6-methyl-octanoyl-ACPmalonyl-[acyl-carrier-protein] C-acyltransferase (decarboxylating), EC 2.3.1.41
   6-methyl-octanoyl-ACP + H+ + Malonyl-[acyl-carrier protein] → 8-methyl-3-oxo-decanoyl-ACP + acyl carrier protein + CO2  (cytosol)
   Genes: HMPREF9425_RS07245 and HMPREF9425_RS07270

50. 8-methyl-3-oxo-decanoyl-ACPNADP+ oxidoreductase, EC 1.1.1.100
   8-methyl-3-oxo-decanoyl-ACP + H+ + NADPH ⇌ 8-methyl-3-hydroxy-decanoyl-ACP + NADP+  (cytosol)
   Genes: HMPREF9425_RS07250

51. 8-methyl-3-hydroxy-decanoyl-ACP hydro-lyase, EC 4.2.1.59
   8-methyl-3-hydroxy-decanoyl-ACP → 8-methyl-trans-dec-2-enoyl-ACP + H2O  (cytosol)

52. 8-methyl-trans-dec-2-enoyl-ACPNAD+ oxidoreductase (A-specific), EC 1.3.1.9
   8-methyl-trans-dec-2-enoyl-ACP + H+ + NADH → 8-methyl-decanoyl-ACP + NAD+  (cytosol)

53. 8-methyl-decanoyl-ACPmalonyl-[acyl-carrier-protein] C-acyltransferase (decarboxylating), EC 2.3.1.41
   8-methyl-decanoyl-ACP + H+ + Malonyl-[acyl-carrier protein] → 10-methyl-3-oxo-dodecanoyl-ACP + acyl carrier protein + CO2  (cytosol)
   Genes: HMPREF9425_RS07270 and HMPREF9425_RS07245

54. 10-methyl-3-oxo-dodecanoyl-ACPNADP+ oxidoreductase, EC 1.1.1.100
   10-methyl-3-oxo-dodecanoyl-ACP + H+ + NADPH ⇌ 10-methyl-3-hydroxy-dodecanoyl-ACP + NADP+  (cytosol)
   Genes: HMPREF9425_RS07250

55. 10-methyl-3-hydroxy-dodecanoyl-ACP hydro-lyase, EC 4.2.1.59
   10-methyl-3-hydroxy-dodecanoyl-ACP → 10-methyl-trans-dodec-2-enoyl-ACP + H2O  (cytosol)

56. 10-methyl-trans-dodec-2-enoyl-ACPNAD+ oxidoreductase (A-specific), EC 1.3.1.9
   10-methyl-trans-dodec-2-enoyl-ACP + H+ + NADH → 10-methyl-dodecanoyl-ACP + NAD+  (cytosol)

57. 10-methyl-dodecanoyl-ACPmalonyl-[acyl-carrier-protein] C-acyltransferase (decarboxylating), EC 2.3.1.41
   10-methyl-dodecanoyl-ACP + H+ + Malonyl-[acyl-carrier protein] → 12-methyl-3-oxo-tetra-decanoyl-ACP + acyl carrier protein + CO2  (cytosol)
   Genes: HMPREF9425_RS07270 and HMPREF9425_RS07245

58. 12-methyl-3-oxo-tetra-decanoyl-ACPNADP+ oxidoreductase, EC 1.1.1.100
   12-methyl-3-oxo-tetra-decanoyl-ACP + H+ + NADPH ⇌ 12-methyl-3-hydroxy-tetra-decanoyl-ACP + NADP+  (cytosol)
   Genes: HMPREF9425_RS07250

59. 12-methyl-3-hydroxy-tetra-decanoyl-ACP hydro-lyase, EC 4.2.1.59
   12-methyl-3-hydroxy-tetra-decanoyl-ACP → 12-methyl-trans-tetra-dec-2-enoyl-ACP + H2O  (cytosol)

60. 12-methyl-trans-tetra-dec-2-enoyl-ACPNAD+ oxidoreductase (A-specific), EC 1.3.1.9
   12-methyl-trans-tetra-dec-2-enoyl-ACP + H+ + NADH → 12-methyl-tetra-decanoyl-ACP + NAD+  (cytosol)

61. 12-methyl-tetra-decanoyl-ACPmalonyl-[acyl-carrier-protein] C-acyltransferase (decarboxylating), EC 2.3.1.41
   12-methyl-tetra-decanoyl-ACP + H+ + Malonyl-[acyl-carrier protein] → 14-methyl-3-oxo-hexa-decanoyl-ACP + acyl carrier protein + CO2  (cytosol)
   Genes: HMPREF9425_RS07245 and HMPREF9425_RS07270

62. 14-methyl-3-oxo-hexa-decanoyl-ACPNADP+ oxidoreductase, EC 1.1.1.100
   14-methyl-3-oxo-hexa-decanoyl-ACP + H+ + NADPH ⇌ 14-methyl-3-hydroxy-hexa-decanoyl-ACP + NADP+  (cytosol)
   Genes: HMPREF9425_RS07250

63. 14-methyl-3-hydroxy-hexa-decanoyl-ACP hydro-lyase, EC 4.2.1.59
   14-methyl-3-hydroxy-hexa-decanoyl-ACP → 14-methyl-trans-hexa-dec-2-enoyl-ACP + H2O  (cytosol)

64. 14-methyl-trans-hexa-dec-2-enoyl-ACPNAD+ oxidoreductase (A-specific), EC 1.3.1.9
   14-methyl-trans-hexa-dec-2-enoyl-ACP + H+ + NADH → 14-methyl-hexa-decanoyl-ACP + NAD+  (cytosol)

65. 4-methyl-pentanoyl-ACPmalonyl-[acyl-carrier-protein] C-acyltransferase (decarboxylating), EC 2.3.1.41
   4-methyl-pentanoyl-ACP + H+ + Malonyl-[acyl-carrier protein] → 6-methyl-3-oxo-heptanoyl-ACP + acyl carrier protein + CO2  (cytosol)
   Genes: HMPREF9425_RS07245 and HMPREF9425_RS07270

66. 6-methyl-3-oxo-heptanoyl-ACPNADP+ oxidoreductase, EC 1.1.1.100
   6-methyl-3-oxo-heptanoyl-ACP + H+ + NADPH ⇌ 6-methyl-3-hydroxy-heptanoyl-ACP + NADP+  (cytosol)
   Genes: HMPREF9425_RS07250

67. 3-oxoacyl-[acyl-carrier-protein] synthase (n-C6:0), EC 2.3.1.41
   Butyryl-ACP (n-C4:0ACP) + H+ + Malonyl-[acyl-carrier protein] → 3-Oxohexanoyl-[acyl-carrier protein] + acyl carrier protein + CO2  (cytosol)
   Genes: HMPREF9425_RS07270 and HMPREF9425_RS07245

68. 3-oxoacyl-[acyl-carrier-protein] reductase (n-C6:0), EC 1.1.1.100
   3-Oxohexanoyl-[acyl-carrier protein] + H+ + NADPH ⇌ (R)-3-Hydroxyhexanoyl-[acyl-carrier protein] + NADP+  (cytosol)
   Genes: HMPREF9425_RS07250

69. 6-methyl-heptanoyl-ACPmalonyl-[acyl-carrier-protein] C-acyltransferase (decarboxylating), EC 2.3.1.41
   6-methyl-heptanoyl-ACP + H+ + Malonyl-[acyl-carrier protein] → 8-methyl-3-oxo-nonanoyl-ACP + acyl carrier protein + CO2  (cytosol)
   Genes: HMPREF9425_RS07245 and HMPREF9425_RS07270

70. 8-methyl-3-oxo-nonanoyl-ACPNADP+ oxidoreductase, EC 1.1.1.100
   8-methyl-3-oxo-nonanoyl-ACP + H+ + NADPH ⇌ 8-methyl-3-hydroxy-nonanoyl-ACP + NADP+  (cytosol)
   Genes: HMPREF9425_RS07250

71. 3-oxoacyl-[acyl-carrier-protein] synthase (n-C8:0), EC 2.3.1.41
   H+ + Hexanoyl-ACP (n-C6:0ACP) + Malonyl-[acyl-carrier protein] → 3-Oxooctanoyl-[acyl-carrier protein] + acyl carrier protein + CO2  (cytosol)
   Genes: HMPREF9425_RS07245 and HMPREF9425_RS07270

72. 3-oxoacyl-[acyl-carrier-protein] reductase (n-C8:0), EC 1.1.1.100
   3-Oxooctanoyl-[acyl-carrier protein] + H+ + NADPH ⇌ (R)-3-Hydroxyoctanoyl-[acyl-carrier protein] + NADP+  (cytosol)
   Genes: HMPREF9425_RS07250

73. 8-methyl-nonanoyl-ACPmalonyl-[acyl-carrier-protein] C-acyltransferase (decarboxylating), EC 2.3.1.41
   8-methyl-nonanoyl-ACP + H+ + Malonyl-[acyl-carrier protein] → 10-methyl-3-oxo-undecanoyl-ACP + acyl carrier protein + CO2  (cytosol)
   Genes: HMPREF9425_RS07245 and HMPREF9425_RS07270

74. 10-methyl-3-oxo-undecanoyl-ACPNADP+ oxidoreductase, EC 1.1.1.100
   10-methyl-3-oxo-undecanoyl-ACP + H+ + NADPH ⇌ 10-methyl-3-hydroxy-undecanoyl-ACP + NADP+  (cytosol)
   Genes: HMPREF9425_RS07250

75. 3-hydroxyacyl-CoA dehydratase (3-hydroxybutanoyl-CoA), EC 4.2.1.17
   (S)-3-hydroxybutanoyl-CoA(4-) ⇌ crotonoyl-CoA(4-) + H2O  (cytosol)
   Genes: WP_003097871.1

76. 3-hydroxyacyl-CoA dehydratase (3-hydroxyisobutyryl-CoA), EC 4.2.1.17
   2-Methylprop-2-enoyl-CoA + H2O → (S)-3-Hydroxyisobutyryl-CoA  (cytosol)
   Genes: WP_003097871.1

77. 3-hydroxyacyl-CoA dehydratase (3-hydroxyoctanoyl-CoA), EC 4.2.1.17
   (S)-3-Hydroxyoctanoyl-CoA ⇌ H2O + trans-Oct-2-enoyl-CoA  (cytosol)
   Genes: WP_003097871.1

78. 3-hydroxyacyl-CoA dehydratase (3-hydroxydecanoyl-CoA), EC 4.2.1.17
   (S)-3-Hydroxydecanoyl-CoA ⇌ trans-Dec-2-enoyl-CoA + H2O  (cytosol)
   Genes: WP_003097871.1

79. 3-hydroxyacyl-CoA dehydratase (3-hydroxydodecanoyl-CoA), EC 4.2.1.17
   (S)-3-Hydroxydodecanoyl-CoA ⇌ trans-Dodec-2-enoyl-CoA + H2O  (cytosol)
   Genes: WP_003097871.1

80. 3-hydroxyacyl-CoA dehydratase (3-hydroxytetradecanoyl-CoA), EC 4.2.1.17
   (S)-3-Hydroxytetradecanoyl-CoA ⇌ H2O + trans-Tetradec-2-enoyl-CoA  (cytosol)
   Genes: WP_003097871.1

81. 3-hydroxyacyl-CoA dehydratase (3-hydroxyhexadecanoyl-CoA), EC 4.2.1.17
   (S)-3-Hydroxyhexadecanoyl-CoA ⇌ H2O + trans-Hexadec-2-enoyl-CoA  (cytosol)
   Genes: WP_003097871.1

82. 2-Methylprop-2-enoyl-CoA (2-Methylbut-2-enoyl-CoA), EC 4.2.1.17
   2-methylcrotonoyl-CoA(4-) + H2O ⇌ (2S,3S)-3-hydroxy-2-methylbutanoyl-CoA(4-)  (cytosol)
   Genes: WP_003097871.1

83. beta-ketoacyl-ACP synthase, EC 2.3.1.41
   Acetyl-ACP + H+ + Malonyl-[acyl-carrier protein] → acyl carrier protein + Acetoacetyl-ACP + CO2  (cytosol)
   Genes: HMPREF9425_RS07245 and HMPREF9425_RS07270

84. 3-oxoacyl-[acyl-carrier-protein] reductase (n-C4:0), EC 1.1.1.100
   Acetoacetyl-ACP + H+ + NADPH ⇌ (3R)-3-Hydroxyacyl-[acyl-carrier protein] + NADP+  (cytosol)
   Genes: HMPREF9425_RS07250

Subsystem: Fatty acid synthesis